# Stbd1
Organism: Mus musculus (translated from human by orthology)
Identifier: Q8C7E7
Protein name: Starch-binding domain-containing protein 1

Regulation collected from pathway and interaction resources:
1. Prkaa1 (5'-AMP-activated protein kinase catalytic subunit alpha-1) acts on Stbd1 [PhosphoSite; PMID 30772465]
2. Ar (Androgen receptor) regulates transcription of Stbd1 [HTRIdb; PMID 20610535]
3. Foxp3 (Forkhead box protein P3) regulates transcription of Stbd1 [HTRIdb; PMID 20554955]
4. Hif1a (Hypoxia-inducible factor 1-alpha) regulates transcription of Stbd1 [HTRIdb, PAZAR; PMID 19828020]
5. Phosphorylation at Ser167 by Prkaa1 [PhosphoSite]
6. Binding partners, no direction known: Atf7ip [HPRD, SPIKE; PMID 15231748]; Gabarap [HINT, IntAct, SPIKE; PMID 20562859, 33961781]; Gabarapl1 [HINT, IntAct, SPIKE; PMID 20562859, 33961781]; Gabarapl2 [IntAct, SPIKE; PMID 20562859]